Roseitalea-porphyridii (paromita98/RECONSTRUCTION-OF-GENOME-SCALE-METABOLIC-MODEL): octane oxidation
Organism: Roseitalea porphyridii
59 reactions and 17 genes.

1. 2,5-dioxopentanoate:NADP+ 5-oxidoreductase (rxn00196_c0), EC 1.2.1.3, 1.1.1.70
   H2O + NADP + 2,5-Dioxopentanoate <-> 2 H+ + 2-Oxoglutarate + NADPH  (cytosol)
   Genes: NZ_CP036532_1_1265319_1264015 or NZ_CP036532_1_2038252_2039673 or NZ_CP036532_1_2249264_2247795 or NZ_CP036532_1_2904994_2906442 or NZ_CP036532_1_3110084_3108684 or NZ_CP036532_1_3247791_3246301 or NZ_CP036532_1_3283739_3282312 or NZ_CP036532_1_577726_579150 or NZ_CP036532_1_674118_675515 or NZ_CP036532_1_830655_829297
   KEGG R00264; MetaNetX MNXR106443

2. Acetaldehyde:NAD+ oxidoreductase (rxn00506_c0), EC 1.2.1.3, 1.1.1.70
   H2O + NAD + Acetaldehyde -> 2 H+ + NADH + Acetate  (cytosol)
   Genes: NZ_CP036532_1_1265328_1263973 or NZ_CP036532_1_2038273_2039709 or NZ_CP036532_1_2249264_2247795 or NZ_CP036532_1_2904994_2906442 or NZ_CP036532_1_3110084_3108684 or NZ_CP036532_1_3247791_3246301 or NZ_CP036532_1_3283718_3282306 or NZ_CP036532_1_577735_579153 or NZ_CP036532_1_674118_675515
   KEGG R00710; MetaNetX MNXR95749

3. 3-aminopropanal:NAD+ oxidoreductase (rxn00653_c0), EC 1.2.1.3, 1.1.1.70
   2 H+ + NADH + beta-Alanine <-> H2O + NAD + 3-Aminopropanal  (cytosol)
   Genes: NZ_CP036532_1_1265328_1263973 or NZ_CP036532_1_2038273_2039709 or NZ_CP036532_1_2249264_2247795 or NZ_CP036532_1_2904994_2906442 or NZ_CP036532_1_3110084_3108684 or NZ_CP036532_1_3247791_3246301 or NZ_CP036532_1_3283718_3282306 or NZ_CP036532_1_577735_579153 or NZ_CP036532_1_674118_675515
   KEGG R00904; MetaNetX MNXR95748

4. Butanoate:CoA ligase (AMP-forming) (rxn00873_c0), EC 6.2.1.3
   ATP + CoA + Butyrate -> PPi + H+ + AMP + Butyryl-CoA  (cytosol)
   KEGG R01176; MetaNetX MNXR106852

5. Palmitate:CoA ligase (AMP-forming) (rxn00947_c0), EC 6.2.1.3
   ATP + CoA + Palmitate -> PPi + H+ + AMP + Palmitoyl-CoA  (cytosol)
   KEGG R01280; MetaNetX MNXR99153

6. D-Glyceraldehyde:NAD+ oxidoreductase (rxn01286_c0), EC 1.2.1.3, 1.1.1.70
   H2O + NAD + D-Glyceraldehyde -> 2 H+ + NADH + Glycerate  (cytosol)
   Genes: NZ_CP036532_1_1265319_1264015 or NZ_CP036532_1_2038252_2039673 or NZ_CP036532_1_2249264_2247795 or NZ_CP036532_1_2904994_2906442 or NZ_CP036532_1_3110084_3108684 or NZ_CP036532_1_3247791_3246301 or NZ_CP036532_1_3283739_3282312 or NZ_CP036532_1_577735_579153 or NZ_CP036532_1_674118_675515
   KEGG R01752; MetaNetX MNXR100310

7. 4-Aminobutyraldehyde:NAD+ oxidoreductase (rxn01459_c0), EC 1.2.1.3, 1.1.1.70
   H2O + NADP + 4-Aminobutanal -> 2 H+ + NADPH + GABA  (cytosol)
   Genes: NZ_CP036532_1_1265319_1264015 or NZ_CP036532_1_2038252_2039673 or NZ_CP036532_1_2249264_2247795 or NZ_CP036532_1_2904994_2906442 or NZ_CP036532_1_3110084_3108684 or NZ_CP036532_1_3247791_3246301 or NZ_CP036532_1_3283739_3282312 or NZ_CP036532_1_577735_579153 or NZ_CP036532_1_674118_675515
   KEGG R01986; MetaNetX MNXR94991

8. 4-aminobutanal:NAD+ 1-oxidoreductase (rxn01851_c0), EC 1.2.1.3, 1.1.1.70
   H2O + NAD + 4-Aminobutanal -> 2 H+ + NADH + GABA  (cytosol)
   Genes: NZ_CP036532_1_1265319_1264015 or NZ_CP036532_1_2038252_2039673 or NZ_CP036532_1_2249264_2247795 or NZ_CP036532_1_2904994_2906442 or NZ_CP036532_1_3110084_3108684 or NZ_CP036532_1_3247791_3246301 or NZ_CP036532_1_3283739_3282312 or NZ_CP036532_1_577735_579153 or NZ_CP036532_1_674118_675515
   KEGG R02549; MetaNetX MNXR95191

9. Indole-3-acetaldehyde:NAD+ oxidoreductase (rxn01937_c0), EC 1.2.1.3, 1.1.1.70
   H2O + NAD + Indoleacetaldehyde <-> 2 H+ + NADH + Indoleacetate  (cytosol)
   Genes: NZ_CP036532_1_1265319_1264015 or NZ_CP036532_1_2038252_2039673 or NZ_CP036532_1_2249264_2247795 or NZ_CP036532_1_2904994_2906442 or NZ_CP036532_1_3110084_3108684 or NZ_CP036532_1_3247791_3246301 or NZ_CP036532_1_3283739_3282312 or NZ_CP036532_1_577735_579153 or NZ_CP036532_1_674118_675515
   KEGG R02678; MetaNetX MNXR95744

10. 2-Propyn-1-al:NAD+ oxidoreductase (rxn02106_c0), EC 1.2.1.3, 1.1.1.70
   H2O + NAD + 2-Propyn-1-al <-> 2 H+ + NADH + Propynoate  (cytosol)
   Genes: NZ_CP036532_1_1265319_1264015 or NZ_CP036532_1_2038252_2039673 or NZ_CP036532_1_2249264_2247795 or NZ_CP036532_1_2904994_2906442 or NZ_CP036532_1_3110084_3108684 or NZ_CP036532_1_3247791_3246301 or NZ_CP036532_1_3283739_3282312 or NZ_CP036532_1_577735_579153 or NZ_CP036532_1_674118_675515
   KEGG R02940; MetaNetX MNXR107839

11. D-Glucuronolactone:NAD+ oxidoreductase (rxn02122_c0), EC 1.2.1.3, 1.1.1.70
   2 H2O + NAD + Glucurone -> 3 H+ + NADH + D-Glucarate  (cytosol)
   Genes: NZ_CP036532_1_1265319_1264015 or NZ_CP036532_1_2038252_2039673 or NZ_CP036532_1_2249264_2247795 or NZ_CP036532_1_2904994_2906442 or NZ_CP036532_1_3110084_3108684 or NZ_CP036532_1_3247791_3246301 or NZ_CP036532_1_3283739_3282312 or NZ_CP036532_1_577735_579153 or NZ_CP036532_1_674118_675515
   KEGG R02957; MetaNetX MNXR95753

12. 4-Trimethylammoniobutanal:NAD+ 1-oxidoreductase (rxn02350_c0), EC 1.2.1.47
   H2O + NAD + 4-Trimethylammoniobutanal <-> 2 H+ + NADH + gamma-butyrobetaine  (cytosol)
   Genes: NZ_CP036532_1_1265301_1263973 or NZ_CP036532_1_2038252_2039673 or NZ_CP036532_1_2249264_2247795 or NZ_CP036532_1_2904994_2906442 or NZ_CP036532_1_3110084_3108684 or NZ_CP036532_1_3247791_3246301 or NZ_CP036532_1_3283718_3282306 or NZ_CP036532_1_577735_579153 or NZ_CP036532_1_674118_675515 or NZ_CP036532_1_830646_829276
   KEGG R03283; MetaNetX MNXR108074

13. 3,4-Dihydroxyphenylacetaldehyde:NAD+ oxidoreductase (rxn02364_c0), EC 1.2.1.3, 1.1.1.70
   H2O + NAD + Protocatechuatealdehyde <-> 2 H+ + NADH + Homoprotocatechuate  (cytosol)
   Genes: NZ_CP036532_1_1265328_1263973 or NZ_CP036532_1_2038273_2039709 or NZ_CP036532_1_2249264_2247795 or NZ_CP036532_1_2904994_2906442 or NZ_CP036532_1_3110084_3108684 or NZ_CP036532_1_3247791_3246301 or NZ_CP036532_1_3283739_3282312 or NZ_CP036532_1_577726_579150 or NZ_CP036532_1_674118_675515
   KEGG R03300; MetaNetX MNXR94831

14. (S)-Methylmalonate semialdehyde:NAD+ oxidoreductase (rxn02729_c0), EC 1.2.1.3, 1.1.1.70
   H2O + NAD + 3-Oxo-2-methylpropanoate <-> 2 H+ + NADH + Methylmalonate  (cytosol)
   Genes: NZ_CP036532_1_1265319_1264015 or NZ_CP036532_1_2038252_2039673 or NZ_CP036532_1_2249264_2247795 or NZ_CP036532_1_2904994_2906442 or NZ_CP036532_1_3110084_3108684 or NZ_CP036532_1_3247791_3246301 or NZ_CP036532_1_3283739_3282312 or NZ_CP036532_1_577735_579153 or NZ_CP036532_1_674118_675515

15. Imidazole acetaldehyde:NAD+ oxidoreductase (rxn02853_c0), EC 1.2.1.3, 1.1.1.70
   H2O + NAD + Imidazole acetaldehyde <-> 2 H+ + NADH + 4-Imidazoleacetate  (cytosol)
   Genes: NZ_CP036532_1_1265319_1264015 or NZ_CP036532_1_2038252_2039673 or NZ_CP036532_1_2249264_2247795 or NZ_CP036532_1_2904994_2906442 or NZ_CP036532_1_3110084_3108684 or NZ_CP036532_1_3247791_3246301 or NZ_CP036532_1_3283739_3282312 or NZ_CP036532_1_577735_579153 or NZ_CP036532_1_674118_675515
   KEGG R04065; MetaNetX MNXR95745

16. 3alpha,7alpha-Dihydroxy-5beta-cholestan-26-al:NAD+ oxidoreductase (rxn03106_c0), EC 1.2.1.3, 1.1.1.70
   H2O + NAD + 3alpha,7alpha-Dihydroxy-5beta-cholestan-26-al <-> 2 H+ + NADH + 3alpha,7alpha-Dihydroxy-5beta-cholestanate  (cytosol)
   Genes: NZ_CP036532_1_1265319_1264015 or NZ_CP036532_1_2038252_2039673 or NZ_CP036532_1_2249264_2247795 or NZ_CP036532_1_2904994_2906442 or NZ_CP036532_1_3110084_3108684 or NZ_CP036532_1_3247791_3246301 or NZ_CP036532_1_3283739_3282312 or NZ_CP036532_1_577735_579153 or NZ_CP036532_1_674118_675515
   KEGG R04506; MetaNetX MNXR108934

17. 3,4-Dihydroxymandelaldehyde:NAD+ oxidoreductase (rxn03335_c0), EC 1.2.1.3, 1.1.1.70
   H2O + NAD + 3,4-Dihydroxymandelaldehyde <-> 2 H+ + NADH + Dihydroxymandelic acid  (cytosol)
   Genes: NZ_CP036532_1_1265328_1263973 or NZ_CP036532_1_2038273_2039709 or NZ_CP036532_1_2249264_2247795 or NZ_CP036532_1_2904994_2906442 or NZ_CP036532_1_3110084_3108684 or NZ_CP036532_1_3247791_3246301 or NZ_CP036532_1_3283718_3282306 or NZ_CP036532_1_577735_579153 or NZ_CP036532_1_674118_675515
   KEGG R04882; MetaNetX MNXR109188

18. 3-Methoxy-4-hydroxyphenylglycolaldehyde:NAD+ oxidoreductase (rxn03343_c0), EC 1.2.1.3, 1.1.1.70
   H2O + NAD + 3-Methoxy-4-hydroxyphenylglycolaldehyde <-> 2 H+ + NADH + Vanillylmandelic acid  (cytosol)
   Genes: NZ_CP036532_1_1265328_1263973 or NZ_CP036532_1_2038273_2039709 or NZ_CP036532_1_2249264_2247795 or NZ_CP036532_1_2904994_2906442 or NZ_CP036532_1_3110084_3108684 or NZ_CP036532_1_3247791_3246301 or NZ_CP036532_1_3283718_3282306 or NZ_CP036532_1_577735_579153 or NZ_CP036532_1_674118_675515
   KEGG R04891; MetaNetX MNXR109196

19. 5-Hydroxyindoleacetaldehyde:NAD+ oxidoreductase (rxn03354_c0), EC 1.2.1.3, 1.1.1.70
   H2O + NAD + 5-Hydroxyindoleacetaldehyde <-> 2 H+ + NADH + 5-Hydroxyindoleacetate  (cytosol)
   Genes: NZ_CP036532_1_1265319_1264015 or NZ_CP036532_1_2038252_2039673 or NZ_CP036532_1_2249264_2247795 or NZ_CP036532_1_2904994_2906442 or NZ_CP036532_1_3110084_3108684 or NZ_CP036532_1_3247791_3246301 or NZ_CP036532_1_3283739_3282312 or NZ_CP036532_1_577735_579153 or NZ_CP036532_1_674118_675515
   KEGG R04903; MetaNetX MNXR109205

20. N4-Acetylaminobutanal:NAD+ oxidoreductase (rxn03423_c0), EC 1.2.1.3, 1.1.1.70
   H2O + NAD + N4-Acetylaminobutanal <-> 2 H+ + NADH + 4-Acetamidobutanoate  (cytosol)
   Genes: NZ_CP036532_1_1265319_1264015 or NZ_CP036532_1_2038252_2039673 or NZ_CP036532_1_2249264_2247795 or NZ_CP036532_1_2904994_2906442 or NZ_CP036532_1_3110084_3108684 or NZ_CP036532_1_3247791_3246301 or NZ_CP036532_1_3283739_3282312 or NZ_CP036532_1_577735_579153 or NZ_CP036532_1_674118_675515
   KEGG R05050; MetaNetX MNXR101805

21. Chloroacetaldehyde:NAD+ oxidoreductase (rxn03598_c0), EC 1.2.1.3, 1.1.1.70
   H2O + NAD + 2-Chloroethanal <-> 2 H+ + NADH + Chloroacetic acid  (cytosol)
   Genes: NZ_CP036532_1_1265319_1264015 or NZ_CP036532_1_2038252_2039673 or NZ_CP036532_1_2249264_2247795 or NZ_CP036532_1_2904994_2906442 or NZ_CP036532_1_3110084_3108684 or NZ_CP036532_1_3247791_3246301 or NZ_CP036532_1_3283739_3282312 or NZ_CP036532_1_577735_579153 or NZ_CP036532_1_674118_675515
   KEGG R05286; MetaNetX MNXR109457

22. Aldehyde:NAD+ oxidoreductase (rxn04234_c0), EC 1.2.1.3, 1.1.1.70
   H2O + NAD + Perillaldehyde <-> 2 H+ + NADH + Perillic acid  (cytosol)
   Genes: NZ_CP036532_1_1265319_1264015 or NZ_CP036532_1_2038252_2039673 or NZ_CP036532_1_2249264_2247795 or NZ_CP036532_1_2904994_2906442 or NZ_CP036532_1_3110084_3108684 or NZ_CP036532_1_3247791_3246301 or NZ_CP036532_1_3283739_3282312 or NZ_CP036532_1_577735_579153 or NZ_CP036532_1_674118_675515
   KEGG R06366; MetaNetX MNXR110183

23. Arachidonic acid:oxygen 1-oxidoreductase (rxn04847_c0), EC 1.14.15.3
   H+ + O2 + NADPH + Arachidonate -> H2O + NADP + 20-HETE  (cytosol)
   KEGG R07041; MetaNetX MNXR110751

24. FACOAL140(ISO) (rxn05247_c0), EC 6.2.1.3
   ATP + CoA + fa1 -> PPi + AMP + fa1coa  (cytosol)

25. FACOAL150(anteiso) (rxn05248_c0), EC 6.2.1.3
   ATP + CoA + fa4 -> PPi + AMP + fa4coa  (cytosol)

26. FACOAL150(ISO) (rxn05249_c0), EC 6.2.1.3
   ATP + CoA + fa3 -> PPi + AMP + fa3coa  (cytosol)

27. FACOAL160(ISO) (rxn05250_c0), EC 6.2.1.3
   ATP + CoA + fa6 -> PPi + AMP + fa6coa  (cytosol)

28. FACOAL170(anteiso) (rxn05251_c0), EC 6.2.1.3
   ATP + CoA + fa12 -> PPi + AMP + fa12coa  (cytosol)

29. FACOAL170(ISO) (rxn05252_c0), EC 6.2.1.3
   ATP + CoA + fa11 -> PPi + AMP + fa11coa  (cytosol)

30. acyl-coenzyme A ligase (rxn05736_c0), EC 6.2.1.3
   ATP + CoA + Myristic acid -> PPi + H+ + AMP + Myristoyl-CoA  (cytosol)

31. Rubredoxin:NAD+ oxidoreductase (rxn06071_c0), EC 1.18.1.3
   H+ + NAD + 2 Reduced rubredoxin <-> NADH + 2 Oxidized rubredoxin  (cytosol)
   Genes: NZ_CP036532_1_1028782_1027526

32. Octane,reduced-rubredoxin:oxygen 1-oxidoreductase (rxn06268_c0), EC 1.14.15.3
   2 H+ + O2 + 2 Reduced rubredoxin + Octane -> H2O + 2 Oxidized rubredoxin + 1-Octanol  (cytosol)

33. fatty-acid-CoA ligase (decanoate transport via vectoral Co-A coupling) (rxn08448_c0), EC 6.2.1.3
   ATP [cytosol] + CoA [cytosol] + H+ [extracellular space] + Decanoate [extracellular space] -> PPi [cytosol] + 2 H+ [cytosol] + AMP [cytosol] + Decanoyl-CoA [cytosol]

34. fatty-acid-CoA ligase (dodecanoate transport via vectoral Co-A coupling) (rxn08449_c0), EC 6.2.1.3
   ATP [cytosol] + CoA [cytosol] + H+ [extracellular space] + ddca [extracellular space] -> PPi [cytosol] + 2 H+ [cytosol] + AMP [cytosol] + Lauroyl-CoA [cytosol]

35. fatty-acid-CoA ligase (tetradecanoate transport via vectoral Co-A coupling) (rxn08450_c0), EC 6.2.1.3
   ATP [cytosol] + CoA [cytosol] + H+ [extracellular space] + Myristic acid [extracellular space] -> PPi [cytosol] + 2 H+ [cytosol] + AMP [cytosol] + Myristoyl-CoA [cytosol]

36. fatty-acid-CoA ligase (tetradecenoate transport via vectoral Co-A coupling) (rxn08451_c0), EC 6.2.1.3
   ATP [cytosol] + CoA [cytosol] + H+ [extracellular space] + tetradecenoate [extracellular space] -> PPi [cytosol] + H+ [cytosol] + AMP [cytosol] + Tetradecenoyl-CoA [cytosol]

37. fatty-acid-CoA ligase (hexadecanoate transport via vectoral Co-A coupling) (rxn08452_c0), EC 6.2.1.3
   ATP [cytosol] + CoA [cytosol] + H+ [extracellular space] + Palmitate [extracellular space] -> PPi [cytosol] + 2 H+ [cytosol] + AMP [cytosol] + Palmitoyl-CoA [cytosol]

38. fatty-acid-CoA ligase (hexadecenoate transport via vectoral Co-A coupling) (rxn08453_c0), EC 6.2.1.3
   ATP [cytosol] + CoA [cytosol] + H+ [extracellular space] + hexadecenoate [extracellular space] -> PPi [cytosol] + H+ [cytosol] + AMP [cytosol] + Hexadecenoyl-CoA [cytosol]

39. fatty-acid-CoA ligase (octadecanoate transport via vectoral Co-A coupling) (rxn08454_c0), EC 6.2.1.3
   ATP [cytosol] + CoA [cytosol] + H+ [extracellular space] + ocdca [extracellular space] -> PPi [cytosol] + 2 H+ [cytosol] + AMP [cytosol] + strcoa [cytosol]

40. fatty-acid-CoA ligase (octadecenoate transport via vectoral Co-A coupling) (rxn08455_c0), EC 6.2.1.3
   ATP [cytosol] + CoA [cytosol] + H+ [extracellular space] + octadecenoate [extracellular space] -> PPi [cytosol] + H+ [cytosol] + AMP [cytosol] + Octadecenoyl-CoA [cytosol]

41. fatty-acid-CoA ligase (hexanoate transport via vectoral Co-A coupling) (rxn08456_c0), EC 6.2.1.3
   ATP [cytosol] + CoA [cytosol] + H+ [extracellular space] + Hexanoate [extracellular space] -> PPi [cytosol] + 2 H+ [cytosol] + AMP [cytosol] + Hexanoyl-CoA [cytosol]

42. fatty-acid-CoA ligase (octanoate transport via vectoral Co-A coupling) (rxn08457_c0), EC 6.2.1.3
   ATP [cytosol] + CoA [cytosol] + H+ [extracellular space] + octanoate [extracellular space] -> PPi [cytosol] + 2 H+ [cytosol] + AMP [cytosol] + Octanoyl-CoA [cytosol]

43. fatty-acid--CoA ligase (octadecynoate) (rxn09447_c0), EC 6.2.1.3
   ATP + CoA + octadecynoate -> PPi + AMP + Octadecynoyl-CoA  (cytosol)

44. acyl-coenzyme A ligase (rxn09449_c0), EC 6.2.1.3
   ATP + CoA + ocdca -> PPi + H+ + AMP + strcoa  (cytosol)
   MetaNetX MNXR99164

45. acyl-coenzyme A ligase (rxn09452_c0), EC 6.2.1.3
   ATP + CoA + ddca -> PPi + H+ + AMP + Lauroyl-CoA  (cytosol)
   MetaNetX MNXR120051

46. fatty-acid--CoA ligase (decanoate), peroxisomal (rxn09453_c0), EC 6.2.1.3
   ATP + CoA + Decanoate -> PPi + H+ + AMP + Decanoyl-CoA  (cytosol)
   MetaNetX MNXR118203

47. 1-octanal dehydrogenase (NAD+) (rxn09975_c0), EC 1.2.1.3, 1.1.1.70
   H2O + NAD + octanal <-> 2 H+ + NADH + octanoate  (cytosol)
   Genes: NZ_CP036532_1_1265319_1264015 or NZ_CP036532_1_2038252_2039673 or NZ_CP036532_1_2249264_2247795 or NZ_CP036532_1_2904994_2906442 or NZ_CP036532_1_3110084_3108684 or NZ_CP036532_1_3247791_3246301 or NZ_CP036532_1_3283739_3282312 or NZ_CP036532_1_577735_579153 or NZ_CP036532_1_674118_675515
   MetaNetX MNXR95760

48. octanoyl-CoA ligase (rxn09444_c0), EC 6.2.1.3
   ATP + CoA + octanoate -> PPi + H+ + AMP + Octanoyl-CoA  (cytosol)
   MetaNetX MNXR99205

49. fatty aldehyde dehydrogenase (rxn19124_c0), EC 1.2.1.3, 1.1.1.70
   H2O + NAD + 1-Octanal <-> 2 H+ + NADH + octanoate  (cytosol)
   Genes: NZ_CP036532_1_1265319_1264015 or NZ_CP036532_1_2038252_2039673 or NZ_CP036532_1_2249264_2247795 or NZ_CP036532_1_2904994_2906442 or NZ_CP036532_1_3110084_3108684 or NZ_CP036532_1_3247791_3246301 or NZ_CP036532_1_3283739_3282312 or NZ_CP036532_1_577735_579153 or NZ_CP036532_1_674118_675515

50. fatty-acid--CoA ligase (Iso-C16:1) (rxn10019_c0), EC 6.2.1.3
   ATP + CoA + Fatty acid (Iso-C16:1) <-> PPi + H+ + AMP + Iso-C16:1 CoA  (cytosol)

51. fatty-acid--CoA ligase (anteiso-C17:1) (rxn10020_c0), EC 6.2.1.3
   ATP + CoA + Fatty acid (Anteiso-C17:1) <-> PPi + H+ + AMP + Anteiso-C17:1 CoA  (cytosol)

52. fatty-acid--CoA ligase (Iso-C17:1) (rxn10021_c0), EC 6.2.1.3
   ATP + CoA + Fatty acid (Iso-C17:1) <-> PPi + H+ + AMP + Iso-C17:1 CoA  (cytosol)

53. fatty-acid--CoA ligase (Iso-C14:0) (rxn10404_c0), EC 6.2.1.3
   ATP + CoA + fa1 -> PPi + AMP + Iso-C14:0 CoA  (cytosol)

54. fatty-acid--CoA ligase (anteiso-C15:0) (rxn10405_c0), EC 6.2.1.3
   ATP + CoA + fa4 -> PPi + AMP + Anteiso-C15:0 CoA  (cytosol)

55. fatty-acid--CoA ligase (Iso-C15:0) (rxn10406_c0), EC 6.2.1.3
   ATP + CoA + fa3 -> PPi + AMP + Iso-C15:0 CoA  (cytosol)

56. fatty-acid--CoA ligase (Iso-C16:0) (rxn10407_c0), EC 6.2.1.3
   ATP + CoA + fa6 -> PPi + AMP + Iso-C16:0 CoA  (cytosol)

57. fatty-acid--CoA ligase (Iso-C17:0) (rxn10409_c0), EC 6.2.1.3
   ATP + CoA + fa11 -> PPi + AMP + Iso-C17:0 CoA  (cytosol)

58. acyl coa transferase (c18:1(c9)) (rxn12282_c0), EC 6.2.1.3
   ATP + CoA + Oleate -> PPi + H+ + AMP + cis-octadec-9-enoyl-coa  (cytosol)
   MetaNetX MNXR122919

59. 3-Butyn-1-al:NAD+ oxidoreductase (rxn33160_c0), EC 1.2.1.3, 1.1.1.70
   H2O + NAD + 3-Butyn-1-al <-> 2 H+ + NADH + 3-Butynoate  (cytosol)
   Genes: NZ_CP036532_1_1265319_1264015 or NZ_CP036532_1_2038252_2039673 or NZ_CP036532_1_2249264_2247795 or NZ_CP036532_1_2904994_2906442 or NZ_CP036532_1_3110084_3108684 or NZ_CP036532_1_3247791_3246301 or NZ_CP036532_1_3283739_3282312 or NZ_CP036532_1_577735_579153 or NZ_CP036532_1_674118_675515